EMBL GEMs Kordiimonas lipolytica M41: Fatty acid activation
Organism: Kordiimonas lipolytica M41
4 reactions and 5 genes.
The model file names no subsystems; reactions are grouped by the subsystem or pathway that their identifiers have in BiGG, VMH, KEGG or MetaCyc, so a group may be only a fragment of its pathway.

1. Fatty acid  CoA ligase  hexadecanoate (FACOAL160), EC 6.2.1.3
   ATP + CoA + Hexadecanoate (n-C16:0) -> AMP + Palmitoyl-CoA (n-C16:0CoA) + Diphosphate  (cytosol)
   Genes: WP_068145407.1 or WP_068147517.1 or WP_068148442.1 or WP_068148815.1 or WP_068152450.1

2. Fatty acid  CoA ligase  hexadecenoate (FACOAL161)
   ATP + CoA + Hexadecenoate (n-C16:1) -> AMP + Hexadecenoyl-CoA (n-C16:1CoA) + Diphosphate  (cytosol)
   Genes: WP_068145407.1 or WP_068148815.1

3. Fatty acid  CoA ligase  octadecenoate (FACOAL181)
   ATP + CoA + Octadecenoate (n-C18:1) -> AMP + Octadecenoyl-CoA (n-C18:1CoA) + Diphosphate  (cytosol)
   Genes: WP_068145407.1 or WP_068148815.1

4. Fatty-acid--CoA ligase (octanoate) (FACOAL80), EC 6.2.1.3
   ATP + CoA + Octanoate (n-C8:0) -> AMP + Octanoyl-CoA (n-C8:0CoA) + Diphosphate  (cytosol)
   Genes: WP_068147517.1